Thiamine diphosphate biosynthesis in Pseudoscardovia radai

Class: Cofactor biosynthesis. Proteins placed by automatic annotation (unreviewed entries).

Sub-pathway: 4-amino-2-methyl-5-diphosphomethylpyrimidine from 5-amino-1-(5-phospho-D-ribosyl)imidazole
Step 2 of 3: hydroxymethylpyrimidine kinase (EC 2.7.1.49); phosphooxymethylpyrimidine kinase (EC 2.7.4.7). Genes: PSRA_0506 (A0A261EZP5), PSRA_0505 (A0A261F068)
  4-amino-5-hydroxymethyl-2-methylpyrimidine + ATP = 4-amino-2-methyl-5-(phosphooxymethyl)pyrimidine + ADP + H(+) [RHEA:23096]
  4-amino-2-methyl-5-(phosphooxymethyl)pyrimidine + ATP = 4-amino-2-methyl-5-(diphosphooxymethyl)pyrimidine + ADP [RHEA:19893]

Sub-pathway: 4-methyl-5-(2-phosphoethyl)-thiazole from 5-(2-hydroxyethyl)-4-methylthiazole
Step 1 of 1: hydroxyethylthiazole kinase (EC 2.7.1.50). Genes: thiM (PSRA_0905, A0A261EYA4)
  5-(2-hydroxyethyl)-4-methylthiazole + ATP = 4-methyl-5-(2-phosphooxyethyl)-thiazole + ADP + H(+) [RHEA:24212]

Sub-pathway: thiamine phosphate from 4-amino-2-methyl-5-diphosphomethylpyrimidine and 4-methyl-5-(2-phosphoethyl)-thiazole
Step 1 of 1: thiamine phosphate synthase (EC 2.5.1.3). Genes: thiE (PSRA_0507, A0A261EZR4)
  2-(2-carboxy-4-methylthiazol-5-yl)ethyl phosphate + 4-amino-2-methyl-5-(diphosphooxymethyl)pyrimidine + 2 H(+) = thiamine phosphate + CO2 + diphosphate [RHEA:47848]
  2-[(2R,5Z)-2-carboxy-4-methylthiazol-5(2H)-ylidene]ethyl phosphate + 4-amino-2-methyl-5-(diphosphooxymethyl)pyrimidine + 2 H(+) = thiamine phosphate + CO2 + diphosphate [RHEA:47844]
  4-methyl-5-(2-phosphooxyethyl)-thiazole + 4-amino-2-methyl-5-(diphosphooxymethyl)pyrimidine + H(+) = thiamine phosphate + diphosphate [RHEA:22328]

Not placed at a step:
Member: phosphomethylpyrimidine synthase (EC 4.1.99.17). Genes: thiC (PSRA_0598, A0A261EZW2)
  5-amino-1-(5-phospho-beta-D-ribosyl)imidazole + S-adenosyl-L-methionine = 4-amino-2-methyl-5-(phosphooxymethyl)pyrimidine + CO + 5'-deoxyadenosine + formate + L-methionine + 3 H(+) [RHEA:24840]
Member: thiazole synthase (EC 2.8.1.10). Genes: thiG (PSRA_0209, A0A261F2Q6)
  [ThiS sulfur-carrier protein]-C-terminal-Gly-aminoethanethioate + 2-iminoacetate + 1-deoxy-D-xylulose 5-phosphate = [ThiS sulfur-carrier protein]-C-terminal Gly-Gly + 2-[(2R,5Z)-2-carboxy-4-methylthiazol-5(2H)-ylidene]ethyl phosphate + 2 H2O + H(+) [RHEA:26297]
